# Citrate cycle (TCA cycle) - Taurulus bubalis (long-spined sea-scorpion)
KEGG pathway tbu00020
Organism: Taurulus bubalis (long-spined sea-scorpion)
Projected from a reference pathway through KEGG orthologs, so not all of it need apply to this organism.
Only part of this genome's gene assignments is listed here.
Class: Metabolism > Carbohydrate metabolism

The citrate cycle (TCA cycle, Krebs cycle) is an important aerobic pathway for the final steps of the oxidation of carbohydrates and fatty acids. The cycle starts with acetyl-CoA, the activated form of acetate, derived from glycolysis and pyruvate oxidation for carbohydrates and from beta oxidation of fatty acids. The two-carbon acetyl group in acetyl-CoA is transferred to the four-carbon compound of oxaloacetate to form the six-carbon compound of citrate. In a series of reactions two carbons in citrate are oxidized to CO2 and the reaction pathway supplies NADH for use in the oxidative phosphorylation and other metabolic processes. The pathway also supplies important precursor metabolites including 2-oxoglutarate. At the end of the cycle the remaining four-carbon part is transformed back to oxaloacetate. According to the genome sequence data, many organisms seem to lack genes for the full cycle, but contain genes for specific segments.

## Citrate cycle, second carbon oxidation, 2-oxoglutarate => oxaloacetate (module M00011, complete in this genome)
1) 2-Oxoglutarate + Enzyme N6-(lipoyl)lysine => [Dihydrolipoyllysine-residue succinyltransferase] S-succinyldihydrolipoyllysine. 2-Oxoglutarate + Thiamin diphosphate <=> 3-Carboxy-1-hydroxypropyl-ThPP + CO2 (R00621, EC 1.2.4.2). Catalysed by 2-oxoglutarate dehydrogenase E1 component: LOC306739977 (306739977), ogdhl (306746774). Then: 3-Carboxy-1-hydroxypropyl-ThPP + Enzyme N6-(lipoyl)lysine <=> [Dihydrolipoyllysine-residue succinyltransferase] S-succinyldihydrolipoyllysine + Thiamin diphosphate (R03316, EC 1.2.4.2). Catalysed by 2-oxoglutarate dehydrogenase E1 component: LOC306739977, ogdhl. Alternatively: 2-Oxoglutarate + Enzyme N6-(lipoyl)lysine <=> [Dihydrolipoyllysine-residue succinyltransferase] S-succinyldihydrolipoyllysine + CO2 (R01700, EC 1.2.4.2). Catalysed by 2-oxoglutarate dehydrogenase E1 component: LOC306739977, ogdhl.
2) [Dihydrolipoyllysine-residue succinyltransferase] S-succinyldihydrolipoyllysine <=> Succinyl-CoA + Enzyme N6-(dihydrolipoyl)lysine. Reaction R02570.
3) Enzyme N6-(dihydrolipoyl)lysine <=> Enzyme N6-(lipoyl)lysine. Enzyme N6-(dihydrolipoyl)lysine + NAD+ <=> Enzyme N6-(lipoyl)lysine + NADH + H+ (R07618, EC 1.8.1.4). Catalysed by dihydrolipoyl dehydrogenase: dld (306741303).
4) Succinyl-CoA <=> Succinate. GTP + Succinate + CoA <=> GDP + Orthophosphate + Succinyl-CoA (R00432, EC 6.2.1.4). Catalysed by succinyl-CoA synthetase alpha subunit: suclg1 (306738360); succinyl-CoA synthetase beta subunit: suclg2 (306736263), sucla2 (306747995). Alternatively: ITP + Succinate + CoA <=> IDP + Orthophosphate + Succinyl-CoA (R00727, EC 6.2.1.4). Catalysed by succinyl-CoA synthetase alpha subunit: suclg1; succinyl-CoA synthetase beta subunit: suclg2, sucla2.
5) Succinate <=> Fumarate. Quinone + Succinate <=> Hydroquinone + Fumarate (R02164, EC 1.3.5.1). Catalysed by succinate dehydrogenase (ubiquinone) cytochrome b560 subunit: sdhc (306744840).
6) Fumarate <=> (S)-Malate. (S)-Malate <=> Fumarate + H2O (R01082, EC 4.2.1.2). Catalysed by fumarate hydratase, class II: fh (306738798).
7) (S)-Malate <=> Oxaloacetate. (S)-Malate + NAD+ <=> Oxaloacetate + NADH + H+ (R00342, EC 1.1.1.37). Catalysed by malate dehydrogenase: mdh2 (306744573).

## Citrate cycle (TCA cycle, Krebs cycle) (module M00009, partly present)
1) Acetyl-CoA + Oxaloacetate <=> Citrate. Reaction R00351.
2) Citrate <=> Isocitrate. Citrate <=> cis-Aconitate + H2O (R01325, EC 4.2.1.3). Catalysed by aconitate hydratase: aco1 (306734269), LOC306749880 (306749880), aco2 (306752673). Then: Isocitrate <=> cis-Aconitate + H2O (R01900, EC 4.2.1.3). Catalysed by aconitate hydratase: aco1, LOC306749880, aco2. Alternatively: Citrate <=> Isocitrate (R01324, EC 4.2.1.3). Catalysed by aconitate hydratase: aco1, LOC306749880, aco2.
3) Isocitrate <=> 2-Oxoglutarate. Isocitrate + NAD+ <=> 2-Oxoglutarate + CO2 + NADH + H+ (R00709, EC 1.1.1.41). Catalysed by isocitrate dehydrogenase (NAD+): idh3b (306736916), idh3a (306741235), idh3g (306743087), LOC306747945 (306747945).
4) 2-Oxoglutarate + Enzyme N6-(lipoyl)lysine => [Dihydrolipoyllysine-residue succinyltransferase] S-succinyldihydrolipoyllysine. Reaction R00621 (LOC306739977, ogdhl), as in step 1 of module M00011. Then: Reaction R03316 (LOC306739977, ogdhl), as in step 1 of module M00011. Alternatively: Reaction R01700 (LOC306739977, ogdhl), as in step 1 of module M00011.
5) [Dihydrolipoyllysine-residue succinyltransferase] S-succinyldihydrolipoyllysine <=> Succinyl-CoA + Enzyme N6-(dihydrolipoyl)lysine. Reaction R02570.
6) Enzyme N6-(dihydrolipoyl)lysine <=> Enzyme N6-(lipoyl)lysine. Reaction R07618 (dld), as in step 3 of module M00011.
7) Succinyl-CoA <=> Succinate. Reaction R00432 (suclg1, suclg2, sucla2), as in step 4 of module M00011. Alternatively: Reaction R00727 (suclg1, suclg2, sucla2), as in step 4 of module M00011.
8) Succinate <=> Fumarate. Reaction R02164 (sdhc), as in step 5 of module M00011.
9) Fumarate <=> (S)-Malate. Reaction R01082 (fh), as in step 6 of module M00011.
10) (S)-Malate <=> Oxaloacetate. Reaction R00342 (mdh2), as in step 7 of module M00011.

## Further reactions
  Pyruvate + Thiamin diphosphate => 2-(alpha-Hydroxyethyl)thiamine diphosphate. Pyruvate + Thiamin diphosphate <=> 2-(alpha-Hydroxyethyl)thiamine diphosphate + CO2 (R00014, EC 1.2.4.1). Catalysed by pyruvate dehydrogenase E1 component subunit beta: pdhb (306736140).
  2-(alpha-Hydroxyethyl)thiamine diphosphate + Enzyme N6-(lipoyl)lysine <=> [Dihydrolipoyllysine-residue acetyltransferase] S-acetyldihydrolipoyllysine + Thiamin diphosphate (R03270, EC 1.2.4.1). Catalysed by pyruvate dehydrogenase E1 component subunit beta: pdhb.
  Acetyl-CoA + Oxaloacetate <=> Citrate. ATP + Citrate + CoA <=> ADP + Orthophosphate + Acetyl-CoA + Oxaloacetate (R00352, EC 2.3.3.8). Catalysed by ATP citrate (pro-S)-lyase: aclya (306749406), aclyb (306754188).
  Pyruvate => Oxaloacetate. ATP + Pyruvate + HCO3- <=> ADP + Orthophosphate + Oxaloacetate (R00344, EC 6.4.1.1). Catalysed by pyruvate carboxylase: pcxb (306734124).

## Modules complete in this genome
  Citrate cycle, second carbon oxidation, 2-oxoglutarate => oxaloacetate (M00011)
